Glutamate metabolism in Bifidobacterium choerinum DSM 20434
Subsystem of AGORA2 Bifidobacterium choerinum DSM 20434, a genome-scale metabolic model of Bifidobacterium choerinum DSM 20434, version 2.01. It holds 5 reactions and 7 genes.

1. glutamate racemase, EC 5.1.1.3
   D-Glutamate ⇌ L-glutamate  (cytosol)
   Genes: K312_RS0103100
   MetaNetX MNXR31606

2. Glutamine Synthetase, EC 6.3.1.2
   ATP + L-glutamate + Ammonium → ADP + L-glutamine + proton + hydrogenphosphate  (cytosol)
   Genes: K312_RS0103985 or K312_RS0102875
   Rhea 16172; KEGG R00253; MetaNetX MNXR100024

3. glutaminase, EC 1.4.1.13, 1.4.7.1, 3.5.1.2, 3.5.1.38, 4.3.3.6, 6.3.4.2, 6.3.5.2, 6.3.5.4, 6.3.5.5
   L-glutamine + Water → L-glutamate + Ammonium  (cytosol)
   Genes: K312_RS0102065
   Rhea 15892; KEGG R00256; MetaNetX MNXR100030

4. glutamate dehydrogenase (NADP), EC 1.4.1.4
   L-glutamate + Water + Nicotinamide adenine dinucleotide phosphate ⇌ 2-Oxoglutarate + proton + Nicotinamide adenine dinucleotide phosphate - reduced + Ammonium  (cytosol)
   Genes: K312_RS0100060
   MetaNetX MNXR82980

5. L-Glutamate:NADP+ oxidoreductase (transaminating), EC 1.4.1.13
   2 L-glutamate + Nicotinamide adenine dinucleotide phosphate ⇌ 2-Oxoglutarate + L-glutamine + proton + Nicotinamide adenine dinucleotide phosphate - reduced  (cytosol)
   Genes: K312_RS0106845 and K312_RS0106850
   MetaNetX MNXR31609

Genes: K312_RS0103985, K312_RS0102875, K312_RS0100060, K312_RS0102065, K312_RS0106845, K312_RS0106850, K312_RS0103100